Translation factors in Parasedimentitalea marina W43

Genome GCF_004006175.1 (Alphaproteobacteria); 9 of 21 orthologous groups present.

- TufA, Translation elongation factor EF-Tu, a GTPase (COG0050): EBB79_RS01215 (WP_127747093.1, 391 aa)
- Pth, Peptidyl-tRNA hydrolase (COG0193; EC 3.1.1.29): EBB79_RS16210 (WP_127749859.1, 226 aa)
  an N-acyl-L-alpha-aminoacyl-tRNA + H2O = an N-acyl-L-amino acid + a tRNA + H(+)
- Efp, Translation elongation factor P (EF-P)/translation initiation factor 5A (eIF-5A) (COG0231): EBB79_RS15295 (WP_127749697.1, 187 aa)
- Tsf, Translation elongation factor EF-Ts (COG0264): EBB79_RS10395 (WP_127748827.1, 291 aa)
- InfC, Translation initiation factor IF-3 (COG0290): EBB79_RS06845 (WP_238705013.1, 200 aa)
- FusA, Translation elongation factor EF-G, a GTPase (COG0480): EBB79_RS00840 (WP_127747024.1, 640 aa), EBB79_RS17630 (WP_127750148.1, 705 aa)
- InfB, Translation initiation factor IF-2, a GTPase (COG0532): EBB79_RS20155 (WP_127750604.1, 831 aa)
- PrfB, Protein chain release factor PrfB (COG1186): EBB79_RS00140 (WP_127746893.1, 139 aa), EBB79_RS07830 (WP_127748389.1, 373 aa)
- PrfC, Peptide chain release factor RF-3 (COG4108): EBB79_RS06625 (WP_127748172.1, 535 aa)
Not found in this genome: SUI1 (COG0023), PrfA (COG0216), InfA (COG0361), SUI2 (COG1093), GCD2 (COG1184), eRF1 (COG1503), GCD7 (COG1601), TIF6 (COG1976), EFB1 (COG2092), SelB (COG3276), TEF1 (COG5256), GCD11 (COG5257)
